One subsystem of L4f_c (haecon-GEM), a genome-scale metabolic model of Haemonchus contortus: 3 reactions and 7 genes.

- 1-acylglycerol-LD-PE pool + ATP -> ADP + H+ + 1-acylglycerol-3P pool in the cytosol. ATP:acylglycerol 3-phosphotransferase (EC 2.7.1.94), encoded by V3C99_013263.
- 1-acylglycerol-3P pool + acyl-CoA pool -> CoA + phosphatidate-LD-TAG pool in the cytosol. acyl-CoA:1-acyl-sn-glycerol-3-phosphate 2-O-acyltransferase (EC 2.3.1.51), encoded by V3C99_003853 or V3C99_015392 or V3C99_017043 or V3C99_018559.
- 1-alkyl-2-acylglycerol + CDP-ethanolamine -> 1-alkyl-2-acylglycerophosphoethanolamine + CMP + H+ in the cytosol. CDPethanolamine:1-alkyl-2-acylglycerol ethanolaminephosphotransferase (EC 2.7.8.1), encoded by V3C99_003914 or V3C99_017086.

Subsystem: Glycerolipid metabolism